# Protein biosynthesis > organelle machinery > translation elongation > elongation factor (EF-Tu)

Organism: Malus domestica
Source: MapMan bin assignment (PLAZA 5.0)

Genes assigned to this bin (5):
MD03G1270100, MD06G1165400, MD09G1022300, MD11G1290900, MD14G1170900

Identifier: 17.7.4.1
Parent bin: Protein biosynthesis > organelle machinery > translation elongation
